Organism: Frischella perrara PEB0191, genome GCF_000807275.1 (Gammaproteobacteria); 1 of 24 orthologous groups of one pathway present.

- CysG, Uroporphyrinogen-III C-methyltransferase (COG0007; EC 2.1.1.107): FPB0191_RS00465 (WP_039103242.1, 457 aa)
Not found in this genome: CobF (COG2243), CobJ (COG1010), CobM (COG2875), CobK (COG2099), CobL (COG2241), CobL (COG2242), CobH (COG2082), CobB (COG1797), CobN (COG1429), CobT2 (COG4547), BtuR (COG2109), PduO (COG2096), CobQ (COG1492), CbiB (COG1270), CobY (COG2266), CobU (COG2087), CobS (COG0368), CbiK (COG4822), SirB (COG2138), CbiG (COG2073), CbiD (COG1903), CobT (COG2038), CbiZ (COG1865)

Pathway or system: Cobalamine/B12 biosynthesis.
